L-phenylalanine biosynthesis in Thiosulfatimonas sediminis

Class: Amino-acid biosynthesis. Proteins placed by automatic annotation (unreviewed entries).

Sub-pathway: phenylpyruvate from prephenate
Step 1 of 1: prephenate dehydratase (EC 4.2.1.51); chorismate mutase (EC 5.4.99.5). Genes: pheA (THMIRHAS_13650, A0A6F8PV21)
  prephenate + H(+) = 3-phenylpyruvate + CO2 + H2O [RHEA:21648]
  chorismate = prephenate [RHEA:13897]
